Photosystem I in Zobellia galactanivorans DsiJT

Genome GCF_000973105.1 (Bacteroidota); 2 of 17 orthologous groups present.

- Ycf3, Photosystem I assembly protein Ycf3, contains TPR repeats (COG5713): ZOBGAL_RS05645 (WP_013992563.1, 457 aa), ZOBGAL_RS18840 (WP_013995330.1, 696 aa)
- Ycf37, Photosystem I assembly protein Ycf37, contains TPR repeats (COG5714): ZOBGAL_RS04435 (WP_158499713.1, 939 aa), ZOBGAL_RS07130 (WP_013992865.1, 285 aa), ZOBGAL_RS22275 (WP_013996061.1, 699 aa)
Not found in this genome: PsaA (COG5701), PsaB (COG5702), PsaC (COG5703), PsaD (COG5704), PsaE (COG5705), PsaF (COG5706), PsaI (COG5707), PsaJ (COG5708), PsaK (COG5709), PsaL (COG5710), PsaM (COG5711), Ycf4 (COG5712), Ycf33 (COG5715), LHCA5 (COG5743), PsaX (COG5745)
